Rpl13
Organism: Mus musculus (translated from human by orthology)
Evidence: text mining, prediction, high-throughput screens or automatic expansion of pathway diagrams; not curated as such by hand
Identifier: P47963
Protein name: Large ribosomal subunit protein eL13

Text-mined or predicted regulation:
1. E2f4 (Transcription factor E2F4) regulates transcription of Rpl13 [HTRIdb, PAZAR, DoRothEA confidence D; PMID 17531812]
2. Transcription factors without a cited paper, each regulates transcription of Rpl13: Cebpa, Ctcf, Egr1, Esr1, Ets1, Fos, Foxa1, Gata3, Hnf4a, Sox2, Stat1, Tfap2c [PAZAR, DoRothEA confidence D]; Dnmt1 [IntAct, DoRothEA confidence D]; Klf13, Nr1h2, Smad5, Zkscan1 [ReMap, DoRothEA confidence D]